Phase I biotransformations, non-P450
Organism: Equus caballus. WikiPathways WP136.
This pathway was inferred from Homo sapiens pathway WP136.gpml (WP136_r137184) with a 87.0% conversion rate.
Classified as: cytochrome P450-independent phase I biotransformation pathway

This pathway lists several phase 1 biotransformations and their related enzymes.

Proteins on this pathway have targeted assays available via the CPTAC Assay Portal

Steps of the pathway (the order is not curated; it follows the arrows of the diagram):
1. (thio esters, carboxylic acid esters, amides) leads to OH; OH; OH (thio esters, amides, carboxylic acid esters) (stimulated by (CES5A, ESD, LIPA, CES2, CES1))
2. Phosphoric acid esters leads to OH (Phosphoric acid esters) (stimulated by (PON3, PON2, PON1))

Gene products (8): CES5A, ESD, LIPA, PON3, CES2, PON2, CES1, PON1

Small molecules: thio esters (CHEBI:51277), Phosphoric acid esters (CHEBI:37734), carboxylic acid esters (CHEBI:33308), amides (CHEBI:32988)

Diagram labels: Hydrolysis
References:
- Klaassen, C.D. et al. (2003) Casarett & Doull's Essentials of Toxicology ISNB 0071389148. ISBN 0-07-138914-8